Organism: Aliiroseovarius pelagivivens. Proteins placed by automatic annotation (unreviewed entries).

Sub-pathway: L-cysteine from L-serine
Step 1 of 2: serine O-acetyltransferase (EC 2.3.1.30). Genes: cysE (ALP8811_01591, A0A2R8AKL9)
  L-serine + acetyl-CoA = O-acetyl-L-serine + CoA [RHEA:24560]
Step 2 of 2: cysteine synthase (EC 2.5.1.47). Genes: dcsD_1 (ALP8811_00578, A0A2R8AHS4)
  O-acetyl-L-serine + hydrogen sulfide = L-cysteine + acetate [RHEA:14829]

Pathway: L-cysteine biosynthesis (amino-acid biosynthesis) in Aliiroseovarius pelagivivens.
